A KEGG organism pathway
Organism: Comamonas aquatica (Prokaryotes > Bacteria > Betaproteobacteria > Comamonas)
Genes are placed on KEGG's reference pathway by orthology. The organism may not use every step.

Reactions:
* 5-Carboxy-2-pentenoyl-CoA => (3S)-3-Hydroxyadipyl-CoA. 5-Carboxy-2-pentenoyl-CoA + H2O <=> (3S)-3-Hydroxyadipyl-CoA (R06942, EC 4.2.1.17). Catalysed by enoyl-CoA hydratase: KAQ61_13165.
* (3S)-3-Hydroxyadipyl-CoA => 3-Oxoadipyl-CoA. (3S)-3-Hydroxyadipyl-CoA + NAD+ <=> 3-Oxoadipyl-CoA + NADH + H+ (R06941, EC 1.1.1.157). Catalysed by 3-hydroxybutyryl-CoA dehydrogenase: KAQ61_08250, KAQ61_14675.
* Phenylpyruvate <=> L-Phenylalanine. L-Phenylalanine + 2-Oxoglutarate <=> Phenylpyruvate + L-Glutamate (R00694, EC 2.6.1.57, 2.6.1.9). Catalysed by histidinol-phosphate aminotransferase: KAQ61_00560, KAQ61_10220; aromatic-amino-acid transaminase: KAQ61_06145.
* D-Phenylalanine => Phenylpyruvate. D-Phenylalanine + H2O + Quinone <=> Phenylpyruvate + Ammonia + Hydroquinone (R01374, EC 1.4.5.1). Catalysed by D-amino-acid dehydrogenase: KAQ61_16805, KAQ61_03930.
* 2-Phenylacetamide => Phenylacetic acid. 2-Phenylacetamide + H2O <=> Phenylacetic acid + Ammonia (R02540, EC 3.5.1.4). Catalysed by amidase: KAQ61_11930.
* L-Phenylalanine => 2-Phenylacetamide. L-Phenylalanine + Oxygen <=> 2-Phenylacetamide + CO2 (R00698, EC 1.11.1.21). Catalysed by catalase-peroxidase: katG (KAQ61_05915).

Name of this pathway: Phenylalanine metabolism - Comamonas aquatica
KEGG pathway caqt00360
Class: Metabolism > Amino acid metabolism
